RNA biosynthesis > transcriptional regulation > transcriptional repression
Avicennia marina, MapMan bin assignment (PLAZA 5.0)

Identifier: 15.5.51
Parent bin: RNA biosynthesis > transcriptional regulation
Child terms with annotated genes: RNA biosynthesis > transcriptional regulation > transcriptional repression > transcriptional co-repressor (TPL/TPR) (9); RNA biosynthesis > transcriptional regulation > transcriptional repression > transcriptional co-repressor (ECAP) (1); RNA biosynthesis > transcriptional regulation > transcriptional repression > transcriptional co-repressor (AFP/NINJA) (8); RNA biosynthesis > transcriptional regulation > transcriptional repression > transcriptional repressor (TIE/SPL) (4); RNA biosynthesis > transcriptional regulation > transcriptional repression > transcriptional repressor (NF-X1) (2); RNA biosynthesis > transcriptional regulation > transcriptional repression > LEUNIG-SEUSS repressor complex (13); RNA biosynthesis > transcriptional regulation > transcriptional repression > PPD-KIX repressor complex (5)

RNA biosynthesis > transcriptional regulation > transcriptional repression > transcriptional co-repressor (TPL/TPR) (9):
- MSTRG.11894
- MSTRG.5126
- MSTRG.4698
- MSTRG.1784
- MSTRG.11161
- MSTRG.27963
- MSTRG.22765
- MSTRG.22748
- MSTRG.11143

RNA biosynthesis > transcriptional regulation > transcriptional repression > transcriptional co-repressor (ECAP) (1):
MSTRG.15113

RNA biosynthesis > transcriptional regulation > transcriptional repression > transcriptional co-repressor (AFP/NINJA) (8):
- MSTRG.12769
- MSTRG.13450
- MSTRG.3357
- MSTRG.23882
- MSTRG.7743
- MSTRG.10616
- MSTRG.756
- MSTRG.17990

RNA biosynthesis > transcriptional regulation > transcriptional repression > transcriptional repressor (TIE/SPL) (4):
- MSTRG.14216
- MSTRG.14950
- MSTRG.19571
- MSTRG.6013

RNA biosynthesis > transcriptional regulation > transcriptional repression > transcriptional repressor (NF-X1) (2):
- MSTRG.11251
- MSTRG.27331

RNA biosynthesis > transcriptional regulation > transcriptional repression > LEUNIG-SEUSS repressor complex (13):
- MSTRG.107
- MSTRG.11746
- MSTRG.1381
- MSTRG.13994
- MSTRG.1643
- MSTRG.17552
- MSTRG.21421
- MSTRG.22386
- MSTRG.24183
- MSTRG.25337
- MSTRG.25865
- MSTRG.8441
- MSTRG.8761

RNA biosynthesis > transcriptional regulation > transcriptional repression > PPD-KIX repressor complex (5):
- MSTRG.18264
- MSTRG.21530
- MSTRG.6071
- MSTRG.26007
- MSTRG.11614
